Fructose and mannose metabolism in Microbacterium resistens NBRC 103078
Subsystem of EMBL GEMs Microbacterium resistens NBRC 103078, a genome-scale metabolic model of Microbacterium resistens NBRC 103078. It holds 3 reactions and 5 genes.
The model file names no subsystems; reactions are grouped by the subsystem or pathway that their identifiers have in BiGG, VMH, KEGG or MetaCyc, so a group may be only a fragment of its pathway.

1. D Fructose 1 phosphate D glyceraldehyde 3 phosphate lyase, EC 4.1.2.13
   D-Fructose 1-phosphate ⇌ Dihydroxyacetone phosphate + D-Glyceraldehyde  (cytosol)
   Genes: WP_067242617.1 or WP_067245871.1 or WP_067250781.1

2. L-rhamnose transport via proton symport
   H+ [extracellular space] + L-Rhamnose [extracellular space] → H+ [cytosol] + L-Rhamnose [cytosol]

3. D sorbitol dehydrogenase  D fructose producing, EC 1.1.1.15
   NAD+ + D-Sorbitol → D-Fructose + H+ + NADH  (cytosol)
   Genes: WP_067242879.1 or WP_067245587.1